[NiFe] hydrogenase maturation in Thalassococcus halodurans

Class: Protein modification. Proteins placed by automatic annotation (unreviewed entries).

Member. Genes: SAMN04488045_3644 (A0A1H6BNP4)
  C-terminal L-cysteinyl-[HypE protein] + carbamoyl phosphate + ATP + H2O = C-terminal S-carboxamide-L-cysteinyl-[HypE protein] + AMP + phosphate + diphosphate + H(+) [RHEA:55636]
